Pentose phosphate pathway - Sedimenticola thiotaurini
KEGG pathway seds00030
Organism: Sedimenticola thiotaurini (Prokaryotes > Bacteria > other Gammaproteobacteria > Sedimenticola)
The steps and any description are KEGG's general ones. This genome's genes are matched to them by orthology.
Class: Metabolism > Carbohydrate metabolism

[Pentose phosphate pathway, non-oxidative phase, fructose-6P => ribose-5P (module M00007, partly present)]
Step 1: D-Fructose 6-phosphate + D-Glyceraldehyde 3-phosphate <=> D-Erythrose 4-phosphate + D-Xylulose 5-phosphate (R01067, EC 2.2.1.1). Catalysed by transketolase: AAY24_09605.
Step 2: D-Erythrose 4-phosphate + D-Fructose 6-phosphate <=> Sedoheptulose 7-phosphate + D-Glyceraldehyde 3-phosphate. Reaction R08575. No gene is listed for this step.
Step 3: Sedoheptulose 7-phosphate + D-Glyceraldehyde 3-phosphate <=> D-Ribose 5-phosphate + D-Xylulose 5-phosphate (R01641, EC 2.2.1.1). Catalysed by transketolase: AAY24_09605.
Step 4: D-Xylulose 5-phosphate <=> D-Ribulose 5-phosphate. D-Ribulose 5-phosphate <=> D-Xylulose 5-phosphate (R01529, EC 5.1.3.1). Catalysed by ribulose-phosphate 3-epimerase: AAY24_13685.
Step 5: D-Ribulose 5-phosphate <=> D-Ribose 5-phosphate. D-Ribose 5-phosphate <=> D-Ribulose 5-phosphate (R01056, EC 5.3.1.6). Catalysed by ribose 5-phosphate isomerase A: AAY24_13895.

[Formaldehyde assimilation, ribulose monophosphate pathway (module M00345, partly present)]
Step 1: D-Ribulose 5-phosphate + Formaldehyde <=> D-arabino-Hex-3-ulose 6-phosphate. Reaction R05338. No gene is listed for this step.
Step 2: D-arabino-Hex-3-ulose 6-phosphate <=> D-Fructose 6-phosphate. Reaction R05339. No gene is listed for this step.
Step 3: D-Fructose 6-phosphate => D-Fructose 1,6-bisphosphate. ATP + D-Fructose 6-phosphate <=> ADP + D-Fructose 1,6-bisphosphate (R00756, EC 2.7.1.11). Catalysed by ATP-dependent phosphofructokinase / diphosphate-dependent phosphofructokinase: AAY24_11900, AAY24_12760.
Step 4: D-Fructose 1,6-bisphosphate <=> D-Glyceraldehyde 3-phosphate. D-Fructose 1,6-bisphosphate <=> Glycerone phosphate + D-Glyceraldehyde 3-phosphate (R01068, EC 4.1.2.13). Catalysed by fructose-bisphosphate aldolase, class I: AAY24_04715; fructose-bisphosphate aldolase, class II: AAY24_09585.

[Further reactions]
* D-Ribose 5-phosphate <=> 5-Phospho-alpha-D-ribose 1-diphosphate. ATP + D-Ribose 5-phosphate <=> AMP + 5-Phospho-alpha-D-ribose 1-diphosphate (R01049, EC 2.7.6.1). Catalysed by ribose-phosphate pyrophosphokinase: AAY24_14375.
* D-Glyceraldehyde => D-Glycerate. D-Glyceraldehyde + H2O + Oxidized ferredoxin <=> D-Glycerate + H+ + Reduced ferredoxin (R08571, EC 1.2.7.5). Catalysed by aldehyde:ferredoxin oxidoreductase: AAY24_06505.
* D-Fructose 6-phosphate <=> D-Fructose 1,6-bisphosphate. Diphosphate + D-Fructose 6-phosphate <=> Orthophosphate + D-Fructose 1,6-bisphosphate (R00764, EC 2.7.1.90). Catalysed by ATP-dependent phosphofructokinase / diphosphate-dependent phosphofructokinase: AAY24_11900, AAY24_12760.
* D-Glycerate => 2-Phospho-D-glycerate. D-Glycerate + ATP <=> 2-Phospho-D-glycerate + ADP (R08572, EC 2.7.1.165). Catalysed by glycerate 2-kinase: AAY24_00150.
* alpha-D-Ribose 1-phosphate <=> D-Ribose 5-phosphate (R01057, EC 5.4.2.2). Catalysed by phosphomannomutase / phosphoglucomutase: AAY24_11785.
* D-Ribose 1,5-bisphosphate => 5-Phospho-alpha-D-ribose 1-diphosphate. D-Ribose 1,5-bisphosphate + ATP <=> 5-Phospho-alpha-D-ribose 1-diphosphate + ADP (R06836, EC 2.7.4.23). Catalysed by ribose 1,5-bisphosphokinase: AAY24_17925.

[Modules complete in this genome]
* PRPP biosynthesis, ribose-5P => PRPP (M00005)
